A KEGG organism pathway
Organism: Anaerococcus sp. AH8042_DFU013_CI05 (Prokaryotes > Bacteria > other Bacillota > Anaerococcus)
The steps and any description are KEGG's general ones. This genome's genes are matched to them by orthology.
Only part of this genome's gene assignments is listed here.

Reaction sequence 1:
(1) D-Fructose 6-phosphate + D-Glyceraldehyde 3-phosphate <=> D-Erythrose 4-phosphate + D-Xylulose 5-phosphate (R01067, EC 2.2.1.1). Catalysed by transketolase: tkt (ACKRLN_06875).
(2) D-Erythrose 4-phosphate + D-Fructose 6-phosphate <=> Sedoheptulose 7-phosphate + D-Glyceraldehyde 3-phosphate. Sedoheptulose 7-phosphate + D-Glyceraldehyde 3-phosphate <=> D-Erythrose 4-phosphate + D-Fructose 6-phosphate (R08575, EC 2.2.1.2). Catalysed by transaldolase: fsa (ACKRLN_06880).
(3) Sedoheptulose 7-phosphate + D-Glyceraldehyde 3-phosphate <=> D-Ribose 5-phosphate + D-Xylulose 5-phosphate (R01641, EC 2.2.1.1). Catalysed by transketolase: tkt.
(4) D-Xylulose 5-phosphate <=> D-Ribulose 5-phosphate. D-Ribulose 5-phosphate <=> D-Xylulose 5-phosphate (R01529, EC 5.1.3.1). Catalysed by ribulose-phosphate 3-epimerase: rpe (ACKRLN_04955).
(5) D-Ribulose 5-phosphate <=> D-Ribose 5-phosphate. D-Ribose 5-phosphate <=> D-Ribulose 5-phosphate (R01056, EC 5.3.1.6). Catalysed by ribose 5-phosphate isomerase B: rpiB (ACKRLN_03425).

Further reactions:
* D-Fructose 1,6-bisphosphate <=> D-Glyceraldehyde 3-phosphate. D-Fructose 1,6-bisphosphate <=> Glycerone phosphate + D-Glyceraldehyde 3-phosphate (R01068, EC 4.1.2.13). Catalysed by fructose-bisphosphate aldolase, class II: fba (ACKRLN_03945).
* 2-Deoxy-D-ribose 5-phosphate <=> D-Glyceraldehyde 3-phosphate. 2-Deoxy-D-ribose 5-phosphate <=> D-Glyceraldehyde 3-phosphate + Acetaldehyde (R01066, EC 4.1.2.4). Catalysed by deoxyribose-phosphate aldolase: deoC (ACKRLN_06595).

Name of this pathway: Pentose phosphate pathway - Anaerococcus sp. AH8042_DFU013_CI05
KEGG pathway anz00030
Class: Metabolism > Carbohydrate metabolism

Modules complete in this genome:
* Pentose phosphate pathway, non-oxidative phase, fructose-6P => ribose-5P (M00007)
